Type IVB secretion/DNA transfer system in Haloplanus aerogenes JCM 16430

Genome GCF_003856835.1 (Euryarchaeota); 1 of 7 orthologous groups present.

- DotG, Type IVB secretion/DNA transfer system protein DotG/IcmE, contains pentapeptide repeats (COG1357): DU502_RS17455 (WP_121921360.1, 602 aa)
Not found in this genome: DotC (COG6034), DotD (COG6035), DotE (COG6036), DotF (COG6037), DotH (COG6038), DotN (COG6039)
